INTS11: predicted functional interactions
Reactome functional interaction network. Organism: Homo sapiens.

- INTS11 has a predicted functional interaction (classifier score) with PPP2CA (0.91).